DNA replication in Mesosutterella multiformis

Class: Genetic information processing. Proteins placed by automatic annotation (unreviewed entries).

Member: ribonucleoside-diphosphate reductase (EC 1.17.4.1). Genes: MESMUL_22090 (A0A388SF96), MESMUL_22080 (A0A388SJD1)
  a 2'-deoxyribonucleoside 5'-diphosphate + [thioredoxin]-disulfide + H2O = a ribonucleoside 5'-diphosphate + [thioredoxin]-dithiol [RHEA:23252]
